One subsystem of Path2Models BMID000000141846, a genome-scale metabolic model of Coccidioides immitis (strain RS): 26 reactions and 44 genes.
The model assigns no subsystems; reactions are grouped by the KEGG pathway of their KEGG reaction, so a group may be only a fragment of its pathway. Arrows are two-way because the pipeline did not curate directions.

reaction | equation | compartment | EC | gene rule | PMID
Succinate:CoA ligase (ADP-forming) | ADP + phosphate + succinyl-CoA(5-) <=> CoA + succinate(2-) + ATP | intracellular | 6.2.1.4, 6.2.1.5 | CIMG_06044 or CIMG_13092 or CIMG_08546 | -
Succinate:(acceptor) oxidoreductase | H(+) + succinate(2-) + FAD <=> H(+) + FADH2 + fumarate(2-) | intracellular | 1.3.5.1, 1.3.99.1 | CIMG_02339 or CIMG_03134 or CIMG_05754 or CIMG_06614 or CIMG_06617 | -
(S)-malate hydro-lyase (fumarate-forming) | H2O + fumarate(2-) <=> (S)-malate | intracellular | 4.2.1.2 | CIMG_05872 | -
(S)-malate:NAD+ oxidoreductase | H(+) + NADH(2-) + oxaloacetate <=> NAD(+) + (S)-malate | intracellular | 1.1.1.299, 1.1.1.37, 1.1.1.38 | CIMG_02580 or CIMG_05466 | -
5-methyltetrahydrofolate:NAD+ oxidoreductase | H(+) + NADH(2-) + (6R)-5,10-methylenetetrahydrofolate <=> 5-methyltetrahydrofolate(2-) + NAD(+) | intracellular | 1.5.1.20 | CIMG_06560 or CIMG_08202 | -
(S)-3-Hydroxybutanoyl-CoA:NAD+ oxidoreductase | H(+) + NADH(2-) + acetoacetyl-CoA(4-) <=> (S)-3-hydroxybutanoyl-CoA(4-) + NAD(+) | intracellular | 1.1.1.157, 1.1.1.211, 1.1.1.35 | CIMG_08627 | -
(S)-3-Hydroxybutanoyl-CoA hydro-lyase | H2O + crotonoyl-CoA(4-) <=> (S)-3-hydroxybutanoyl-CoA(4-) | intracellular | 4.2.1.-, 4.2.1.116, 4.2.1.17, 4.2.1.55 | CIMG_04332 | -
isocitrate hydro-lyase (cis-aconitate-forming) | H2O + cis-aconitate(3-) <=> isocitrate(3-) | intracellular | 4.2.1.3 | CIMG_01729 or CIMG_04016 | -
Isocitrate:NADP+ oxidoreductase (decarboxylating) | CO(2) + 2-oxoglutarate + NADPH <=> NADP(+) + isocitrate(3-) | intracellular | 1.1.1.42 | CIMG_07673 or CIMG_06836 or CIMG_07263 | -
3-hydroxypropionate:NADP+ oxidoreductase | H(+) + 3-oxopropanoate + NADPH <=> NADP(+) + 3-hydroxypropanoate | intracellular | 1.1.1.-, 1.1.1.298 | CIMG_00647 | -
3-oxopropanoate:NADP+ oxidoreductase (CoA-malonylating) | H(+) + malonyl-CoA(5-) + NADPH <=> CoA + 3-oxopropanoate + NADP(+) | intracellular | 1.2.1.-, 1.2.1.18, 1.2.1.75 | CIMG_00614 | -
5,10-methylenetetrahydrofolate:NADP+ oxidoreductase | (6R)-5,10-methylenetetrahydrofolate + NADP(+) <=> (6R)-5,10-methenyltetrahydrofolate + NADPH | intracellular | 1.5.1.5 | CIMG_07671 or CIMG_04310 | -
5,10-Methenyltetrahydrofolate 5-hydrolase (decyclizing) | H2O + (6R)-5,10-methenyltetrahydrofolate <=> H(+) + 10-formyltetrahydrofolate(2-) | intracellular | 3.5.4.9, 6.3.4.3 | CIMG_07671 | -
Formate:tetrahydrofolate ligase (ADP-forming) | ATP + formate + (6S)-5,6,7,8-tetrahydrofolate <=> 10-formyltetrahydrofolate(2-) + ADP + phosphate | intracellular | 3.5.4.9, 6.3.4.3 | CIMG_07671 or CIMG_04790 or CIMG_09571 | -
citrate hydro-lyase (cis-aconitate-forming) | H2O + cis-aconitate(3-) <=> citrate | intracellular | 4.2.1.3, 4.2.1.4 | CIMG_01729 or CIMG_04016 | -
acetyl-CoA:oxaloacetate C-acetyltransferase [(pro-S)-carboxymethyl-forming, ADP-phosphorylating] | CoA + citrate + ATP <=> acetyl-CoA(4-) + oxaloacetate + ADP + phosphate | intracellular | 2.3.3.8, 4.1.3.6 | CIMG_09690 or CIMG_09691 or CIMG_06294 or CIMG_10114 | -
Acetate:CoA ligase (AMP-forming) | diphosphate(3-) + AMP + acetyl-CoA(4-) <=> CoA + acetate + ATP | intracellular | 6.2.1.1 | CIMG_01510 | -
ATP:acetate phosphotransferase | acetyl phosphate(2-) + ADP <=> acetate + ATP | intracellular | 2.7.2.1, 2.7.2.15 | CIMG_03756 | -
Acetyl-CoA:acetyl-CoA C-acetyltransferase | CoA + acetoacetyl-CoA(4-) <=> 2 acetyl-CoA(4-) | intracellular | 2.3.1.16, 2.3.1.9 | CIMG_02262 or CIMG_02874 | -
Acetyl-CoA:carbon-dioxide ligase (ADP-forming) | H(+) + malonyl-CoA(5-) + ADP + phosphate <=> acetyl-CoA(4-) + ATP + bicarbonate | intracellular | 6.4.1.2 | CIMG_00827 | -
Pyruvate:carbon-dioxide ligase (ADP-forming) | pyruvate + ATP + bicarbonate <=> H(+) + oxaloacetate + ADP + phosphate | intracellular | 6.4.1.1 | CIMG_09573 | -
phosphate:oxaloacetate carboxy-lyase (adding phosphate;phosphoenolpyruvate-forming) | H(+) + oxaloacetate + phosphate <=> CO(2) + H2O + phosphoenolpyruvate | intracellular | 4.1.1.31 | CIMG_01264 | -
pyruvate:ferredoxin 2-oxidoreductase (CoA-acetylating) | H(+) + CO(2) + reduced ferredoxin + acetyl-CoA(4-) <=> CoA + oxidized ferredoxin + pyruvate | intracellular | 1.2.7.-, 1.2.7.1 | CIMG_02447 or CIMG_05459 or CIMG_05551 or CIMG_08468 | -
2-oxoglutarate:ferredoxin oxidoreductase (decarboxylating) | 2 H(+) + CO(2) + 2 reduced ferredoxin + succinyl-CoA(5-) <=> CoA + 2 oxidized ferredoxin + 2-oxoglutarate | intracellular | 1.2.7.3 | CIMG_01597 or CIMG_02130 or CIMG_05551 | -
ATP:pyruvate,water phosphotransferase | H2O + pyruvate + ATP <=> 2 H(+) + AMP + phosphoenolpyruvate + phosphate | intracellular | 2.7.9.2 | CIMG_08032 | -
3-Hydroxypropionyl-CoA hydro-lyase | H2O + acryloyl-CoA(4-) <=> 3-hydroxypropanoyl-CoA(4-) | intracellular | 4.2.1.116, 4.2.1.17 | CIMG_04332 | -

Subsystem: Carbon fixation pathways in prokaryotes